Pathway: Peptidoglycan biosynthesis - Corynebacterium zhongnanshanii
KEGG pathway czo00550
Organism: Corynebacterium zhongnanshanii (Prokaryotes > Bacteria > Actinomycetota > Corynebacterium)
Derived from the reference map by orthology, which does not show that the pathway is active here.
Class: Metabolism > Glycan biosynthesis and metabolism

Reactions:
* UDP-N-acetyl-alpha-D-glucosamine => UDP-N-acetyl-3-(1-carboxyvinyl)-D-glucosamine. Phosphoenolpyruvate + UDP-N-acetyl-alpha-D-glucosamine <=> UDP-N-acetyl-3-(1-carboxyvinyl)-D-glucosamine + Orthophosphate (R00660, EC 2.5.1.7). Catalysed by UDP-N-acetylglucosamine 1-carboxyvinyltransferase: murA (IAU67_01955).
* UDP-N-acetyl-3-(1-carboxyvinyl)-D-glucosamine => UDP-N-acetylmuramate. UDP-N-acetylmuramate + NAD+ <=> UDP-N-acetyl-3-(1-carboxyvinyl)-D-glucosamine + NADH + H+ (R03191, EC 1.3.1.98). Catalysed by UDP-N-acetylmuramate dehydrogenase: IAU67_08960.
* UDP-N-acetylmuramate => UDP-N-acetylmuramoyl-L-alanine. ATP + UDP-N-acetylmuramate + L-Alanine <=> ADP + Orthophosphate + UDP-N-acetylmuramoyl-L-alanine (R03193, EC 6.3.2.8). Catalysed by UDP-N-acetylmuramate--alanine ligase: IAU67_03400.
* UDP-N-acetylmuramoyl-L-alanine => UDP-N-acetylmuramoyl-L-alanyl-D-glutamate. ATP + UDP-N-acetylmuramoyl-L-alanine + D-Glutamate <=> ADP + Orthophosphate + UDP-N-acetylmuramoyl-L-alanyl-D-glutamate (R02783, EC 6.3.2.9). Catalysed by UDP-N-acetylmuramoylalanine--D-glutamate ligase: IAU67_03385.
* UDP-N-acetylmuramoyl-L-alanyl-gamma-D-glutamyl-L-lysine + D-Alanyl-D-alanine => UDPMurNAc(oyl-L-Ala-D-gamma-Glu-L-Lys-D-Ala-D-Ala). ATP + UDP-N-acetylmuramoyl-L-alanyl-gamma-D-glutamyl-L-lysine + D-Alanyl-D-alanine <=> ADP + Orthophosphate + UDPMurNAc(oyl-L-Ala-D-gamma-Glu-L-Lys-D-Ala-D-Ala) (R04573, EC 6.3.2.10). Catalysed by UDP-N-acetylmuramoyl-tripeptide--D-alanyl-D-alanine ligase: IAU67_03375.
* UDPMurNAc(oyl-L-Ala-D-gamma-Glu-L-Lys-D-Ala-D-Ala) + di-trans,poly-cis-Undecaprenyl phosphate => MurAc(oyl-L-Ala-D-gamma-Glu-L-Lys-D-Ala-D-Ala)-diphospho-undecaprenol. UDPMurNAc(oyl-L-Ala-D-gamma-Glu-L-Lys-D-Ala-D-Ala) + di-trans,poly-cis-Undecaprenyl phosphate <=> UMP + MurAc(oyl-L-Ala-D-gamma-Glu-L-Lys-D-Ala-D-Ala)-diphospho-undecaprenol (R05629, EC 2.7.8.13). Catalysed by phospho-N-acetylmuramoyl-pentapeptide-transferase: IAU67_03380.
* MurAc(oyl-L-Ala-D-gamma-Glu-L-Lys-D-Ala-D-Ala)-diphospho-undecaprenol => Undecaprenyl-diphospho-N-acetylmuramoyl-(N-acetylglucosamine)-L-alanyl-gamma-D-glutamyl-L-lysyl-D-alanyl-D-alanine. MurAc(oyl-L-Ala-D-gamma-Glu-L-Lys-D-Ala-D-Ala)-diphospho-undecaprenol + UDP-N-acetyl-alpha-D-glucosamine <=> Undecaprenyl-diphospho-N-acetylmuramoyl-(N-acetylglucosamine)-L-alanyl-gamma-D-glutamyl-L-lysyl-D-alanyl-D-alanine + UDP (R05662, EC 2.4.1.227). Catalysed by UDP-N-acetylglucosamine--N-acetylmuramyl-(pentapeptide) pyrophosphoryl-undecaprenol N-acetylglucosamine transferase: murG (IAU67_03395).
* Undecaprenyl-diphospho-N-acetylmuramoyl-(N-acetylglucosamine)-L-alanyl-gamma-D-glutamyl-L-lysyl-D-alanyl-D-alanine => Undecaprenyl-diphospho-N-acetylmuramoyl-(N-acetylglucosamine)-L-alanyl-D-isoglutaminyl-L-lysyl-D-alanyl-D-alanine. ATP + Undecaprenyl-diphospho-N-acetylmuramoyl-(N-acetylglucosamine)-L-alanyl-gamma-D-glutamyl-L-lysyl-D-alanyl-D-alanine + Ammonia <=> ADP + Orthophosphate + Undecaprenyl-diphospho-N-acetylmuramoyl-(N-acetylglucosamine)-L-alanyl-D-isoglutaminyl-L-lysyl-D-alanyl-D-alanine (R05030, EC 6.3.5.13). Catalysed by lipid II isoglutaminyl synthase (glutamine-hydrolysing): IAU67_09555; lipid II isoglutaminyl synthase (glutamine-hydrolysing): IAU67_09550.
* UDP-N-acetylmuramoyl-L-alanyl-D-glutamate => UDP-N-acetylmuramoyl-L-alanyl-gamma-D-glutamyl-meso-2,6-diaminopimelate. ATP + UDP-N-acetylmuramoyl-L-alanyl-D-glutamate + meso-2,6-Diaminoheptanedioate <=> ADP + Orthophosphate + UDP-N-acetylmuramoyl-L-alanyl-gamma-D-glutamyl-meso-2,6-diaminopimelate (R02788, EC 6.3.2.13). Catalysed by UDP-N-acetylmuramoyl-L-alanyl-D-glutamate--2,6-diaminopimelate ligase: IAU67_03370.
* UDP-N-acetylmuramoyl-L-alanyl-gamma-D-glutamyl-meso-2,6-diaminopimelate + D-Alanyl-D-alanine => UDP-N-acetylmuramoyl-L-alanyl-D-glutamyl-6-carboxy-L-lysyl-D-alanyl-D-alanine. ATP + UDP-N-acetylmuramoyl-L-alanyl-gamma-D-glutamyl-meso-2,6-diaminopimelate + D-Alanyl-D-alanine <=> ADP + Orthophosphate + UDP-N-acetylmuramoyl-L-alanyl-D-glutamyl-6-carboxy-L-lysyl-D-alanyl-D-alanine (R04617, EC 6.3.2.10). Catalysed by UDP-N-acetylmuramoyl-tripeptide--D-alanyl-D-alanine ligase: IAU67_03375.
* UDP-N-acetylmuramoyl-L-alanyl-D-glutamyl-6-carboxy-L-lysyl-D-alanyl-D-alanine + di-trans,poly-cis-Undecaprenyl phosphate => Undecaprenyl-diphospho-N-acetylmuramoyl-L-alanyl-D-glutamyl-meso-2,6-diaminopimeloyl-D-alanyl-D-alanine. UDP-N-acetylmuramoyl-L-alanyl-D-glutamyl-6-carboxy-L-lysyl-D-alanyl-D-alanine + di-trans,poly-cis-Undecaprenyl phosphate <=> UMP + Undecaprenyl-diphospho-N-acetylmuramoyl-L-alanyl-D-glutamyl-meso-2,6-diaminopimeloyl-D-alanyl-D-alanine (R05630, EC 2.7.8.13). Catalysed by phospho-N-acetylmuramoyl-pentapeptide-transferase: IAU67_03380.
* Undecaprenyl-diphospho-N-acetylmuramoyl-L-alanyl-D-glutamyl-meso-2,6-diaminopimeloyl-D-alanyl-D-alanine => Undecaprenyl-diphospho-N-acetylmuramoyl-(N-acetylglucosamine)-L-alanyl-D-glutamyl-meso-2,6-diaminopimeloyl-D-alanyl-D-alanine. Undecaprenyl-diphospho-N-acetylmuramoyl-L-alanyl-D-glutamyl-meso-2,6-diaminopimeloyl-D-alanyl-D-alanine + UDP-N-acetyl-alpha-D-glucosamine <=> Undecaprenyl-diphospho-N-acetylmuramoyl-(N-acetylglucosamine)-L-alanyl-D-glutamyl-meso-2,6-diaminopimeloyl-D-alanyl-D-alanine + UDP (R05032, EC 2.4.1.227). Catalysed by UDP-N-acetylglucosamine--N-acetylmuramyl-(pentapeptide) pyrophosphoryl-undecaprenol N-acetylglucosamine transferase: murG.
* UDP-N-acetyl-3-(1-carboxyvinyl)-D-glucosamine => UDP-N-acetylmuramate. UDP-N-acetylmuramate + NADP+ <=> UDP-N-acetyl-3-(1-carboxyvinyl)-D-glucosamine + NADPH + H+ (R03192, EC 1.3.1.98). Catalysed by UDP-N-acetylmuramate dehydrogenase: IAU67_08960.
* D-Alanine <=> D-Alanyl-D-alanine. ATP + 2 D-Alanine <=> ADP + Orthophosphate + D-Alanyl-D-alanine (R01150, EC 6.3.2.4). Catalysed by D-alanine-D-alanine ligase: IAU67_05575.
* trans,trans-Farnesyl diphosphate => di-trans,poly-cis-Undecaprenyl diphosphate. trans,trans-Farnesyl diphosphate + 8 Isopentenyl diphosphate <=> di-trans,poly-cis-Undecaprenyl diphosphate + 8 Diphosphate (R06447, EC 2.5.1.31). Catalysed by undecaprenyl diphosphate synthase: IAU67_02900.
* di-trans,poly-cis-Undecaprenyl diphosphate => di-trans,poly-cis-Undecaprenyl phosphate. di-trans,poly-cis-Undecaprenyl diphosphate + H2O <=> di-trans,poly-cis-Undecaprenyl phosphate + Orthophosphate (R05627, EC 3.6.1.27). Catalysed by undecaprenyl-diphosphatase: IAU67_04345.

Other genes on the map:
* ftsW (IAU67_03390): putative lipid II flippase FtsW [K03588; EC 2.4.99.28]
* IAU67_09715: FtsW/RodA/SpoVE family cell cycle protein [K03588; EC 2.4.99.28]
* IAU67_03365: penicillin-binding protein 2 [K03587; EC 3.4.16.4]
* IAU67_09720: penicillin-binding protein 2 [K05364]
* dacB (IAU67_01435): D-alanyl-D-alanine carboxypeptidase/D-alanyl-D-alanine-endopeptidase [K07259; EC 3.4.16.4, 3.4.21.-]
